Organism: Alcanivorax nanhaiticus. Proteins placed by automatic annotation (unreviewed entries).

Member: pyruvate, water dikinase (EC 2.7.9.2). Genes: Y5S_00990 (A0A095SM85)
  pyruvate + ATP + H2O = phosphoenolpyruvate + AMP + phosphate + 2 H(+) [RHEA:11364]
Member: glucose-6-phosphate isomerase (EC 5.3.1.9). Genes: pgi (Y5S_03275, A0A095SFS0)
  alpha-D-glucose 6-phosphate = beta-D-fructose 6-phosphate [RHEA:11816]
Member: triose-phosphate isomerase (EC 5.3.1.1). Genes: tpiA (Y5S_01519, A0A095URI4)
  D-glyceraldehyde 3-phosphate = dihydroxyacetone phosphate [RHEA:18585]
Member: phosphoenolpyruvate carboxykinase (ATP) (EC 4.1.1.49). Genes: pckA (Y5S_01702, A0A095TSB2)
  oxaloacetate + ATP = phosphoenolpyruvate + ADP + CO2 [RHEA:18617]

Pathway: gluconeogenesis (carbohydrate biosynthesis) in Alcanivorax nanhaiticus.
